A KEGG organism pathway
Organism: Streptomyces globisporus (Prokaryotes > Bacteria > Actinomycetota > Streptomyces)
Projected from a reference pathway through KEGG orthologs, so not all of it need apply to this organism.

Genes
WQO_04730: 16S ribosomal RNA [K01977]
WQO_06795: 16S ribosomal RNA [K01977]
WQO_12935: 16S ribosomal RNA [K01977]
WQO_14880: 16S ribosomal RNA [K01977]
WQO_16095: 16S ribosomal RNA [K01977]
WQO_26645: 16S ribosomal RNA [K01977]
WQO_04725: 23S ribosomal RNA [K01980]
WQO_06790: 23S ribosomal RNA [K01980]
WQO_12930: 23S ribosomal RNA [K01980]
WQO_14875: 23S ribosomal RNA [K01980]
WQO_16090: 23S ribosomal RNA [K01980]
WQO_26650: 23S ribosomal RNA [K01980]
WQO_04720: 5S ribosomal RNA [K01985]
WQO_06785: 5S ribosomal RNA [K01985]
WQO_12925: 5S ribosomal RNA [K01985]
WQO_14870: 5S ribosomal RNA [K01985]
WQO_16085: 5S ribosomal RNA [K01985]
WQO_26655: 5S ribosomal RNA [K01985]
rpsA (WQO_07660): 30S ribosomal protein S1 [K02945]
WQO_26175: 30S ribosomal protein S2 [K02967]
WQO_21400: 30S ribosomal protein S3 [K02982]
WQO_05245: 30S ribosomal protein S4 [K02986]
WQO_21455: 30S ribosomal protein S5 [K02988]
WQO_17350: 30S ribosomal protein S6 [K02990]
WQO_21335: 30S ribosomal protein S7 [K02992]
WQO_21440: 30S ribosomal protein S8 [K02994]
WQO_21535: 30S ribosomal protein S9 [K02996]
WQO_21365: 30S ribosomal protein S10 [K02946]
WQO_21500: 30S ribosomal protein S11 [K02948]
WQO_21330: 30S ribosomal protein S12 [K02950]
WQO_21495: 30S ribosomal protein S13 [K02952]
rpsN (WQO_21435): 30S ribosomal protein S14 [K02954]
WQO_32125: 30S ribosomal protein S14 [K02954]
WQO_26595: 30S ribosomal protein S15 [K02956]
WQO_26090: 30S ribosomal protein S16 [K02959]
WQO_21415: 30S ribosomal protein S17 [K02961]
WQO_17360: 30S ribosomal protein S18 [K02963]
WQO_32100: 30S ribosomal protein S18 [K02963]
WQO_21390: 30S ribosomal protein S19 [K02965]
WQO_10580: 30S ribosomal protein S20 [K02968]
WQO_21300: 50S ribosomal protein L1 [K02863]
WQO_21385: 50S ribosomal protein L2 [K02886]
WQO_21370: 50S ribosomal protein L3 [K02906]
WQO_21375: 50S ribosomal protein L4 [K02926]
WQO_21430: 50S ribosomal protein L5 [K02931]
WQO_21445: 50S ribosomal protein L6 [K02933]
WQO_17365: 50S ribosomal protein L9 [K02939]
WQO_21310: 50S ribosomal protein L10 [K02864]
WQO_21295: 50S ribosomal protein L11 [K02867]
WQO_21315: 50S ribosomal protein L7/L12 [K02935]
WQO_21530: 50S ribosomal protein L13 [K02871]
WQO_21420: 50S ribosomal protein L14 [K02874]
WQO_21465: 50S ribosomal protein L15 [K02876]
WQO_21405: 50S ribosomal protein L16 [K02878]
WQO_21510: 50S ribosomal protein L17 [K02879]
WQO_21450: 50S ribosomal protein L18 [K02881]
rplS (WQO_26110): 50S ribosomal protein L19 [K02884]
WQO_05755: 50S ribosomal protein L20 [K02887]
WQO_10735: 50S ribosomal protein L21 [K02888]
WQO_21395: 50S ribosomal protein L22 [K02890]
WQO_21380: 50S ribosomal protein L23 [K02892]
WQO_21425: 50S ribosomal protein L24 [K02895]
WQO_13625: 50S ribosomal protein L25 [K02897]
WQO_10730: 50S ribosomal protein L27 [K02899]
WQO_25925: 50S ribosomal protein L28 [K02902]
WQO_32120: 50S ribosomal protein L28 [K02902]
WQO_21410: 50S ribosomal protein L29 [K02904]
WQO_21460: 50S ribosomal protein L30 [K02907]
WQO_00975: 50S ribosomal protein L31 [K02909]
WQO_24635: 50S ribosomal protein L31 [K02909]
WQO_32110: 50S ribosomal protein L31 [K02909]
WQO_25960: 50S ribosomal protein L32 [K02911]
WQO_31820: 50S ribosomal protein L32 [K02911]
WQO_00980: 50S ribosomal protein L33 [K02913]
WQO_21240: 50S ribosomal protein L33 [K02913]
WQO_32115: 50S ribosomal protein L33 [K02913]
WQO_17230: 50S ribosomal protein L34 [K02914]
WQO_05760: 50S ribosomal protein L35 [K02916]
rpmJ (WQO_21490): 50S ribosomal protein L36 [K02919]

This pathway is Ribosome - Streptomyces globisporus.
KEGG pathway sgb03010
Class: Genetic Information Processing > Translation
